Organism: Sphagnum fallax
Source: SfallaxCyc enzyme list, placed on PMN pathways by enzyme name (computationally predicted pathway/genome database)

Reaction steps:
1. 2 (2E,6E)-farnesyl diphosphate + NAD(P)H + H+ <=> squalene + 2 diphosphate + NAD(P)+ (EC 2.5.1.21)
   enzyme: squalene synthase, encoded by Sphfalx13G038900, Sphfalx03G125000, Sphfalx12G070000
2. squalene + dioxygen + a reduced [NADPH-hemoprotein reductase] => (3S)-2,3-epoxy-2,3-dihydrosqualene + H2O + an oxidized [NADPH-hemoprotein reductase] (EC 1.14.14.17)
   enzyme: squalene,NADPH:oxygen oxidoreductase (2,3-epoxidizing), encoded by Sphfalx06G128700

Genes (4): Sphfalx13G038900, Sphfalx03G125000, Sphfalx12G070000, Sphfalx06G128700

The pathway described above is: epoxysqualene biosynthesis

Identifier: PWY-5670
Pathway class: Fatty Acid and Lipid Biosynthesis; Triterpenoid Biosynthesis
Part of: plant sterol biosynthesis II; phytosterol biosynthesis (plants)
Linked pathways: (2E,6E)-farnesyl diphosphate -> trans, trans-farnesyl diphosphate biosynthesis
Evidence in the reference record: computational

Summary (from the reference record of this pathway):
squalene is a naturally occurring polyprenyl compound primarily known for its key role as an intermediate in sterol biosynthesis. The name originates from the scientific name for the shark (Squalus spp.), since shark liver oil is considered the richest source of squalene. However, squalene is abundant in many plant oils, including olive oil, palm oil, wheat-germ oil, amaranth oil, and rice bran oil. Squalene is structurally similar to β-carotene, and is produced in two steps from two molecules of (2E,6E)-farnesyl diphosphate which are joined and reduced by the enzyme squalene synthase. After its biosynthesis, squalene can be transported to other areas of the body for incorporation into tissues (in humans, about 60 percent of dietary squalene is absorbed and transported in serum to be distributed ubiquitously in different tissues, with the greatest concentration in the skin [PMID 9988781]) or it can be further metabolized by the enzyme squalene monooxygenase, generating (3S)-2,3-epoxy-2,3-dihydrosqualene. The fate of (3S)-2,3-epoxy-2,3-dihydrosqualene is different in different organisms. In animals and fungi it is substrate for lanosterol synthase, an enzyme that generates lanosterol, a main gateway for the synthesis of all other sterols in these organisms, including cholesterol (see cholesterol biosynthesis I). In plants (3S)-2,3-epoxy-2,3-dihydrosqualene is processed by cycloartenol synthase, which generates cycloartenol. This compound is then converted to many different sterol compounds (see phytosterol biosynthesis (plants)). Sterol biosynthesis by prokaryotic organisms is very rare. However, steroid precursors including lanosterol and cycloartenol were isolated from several prokaryotes, including Stigmatella aurantiaca [PMID 12519197], Nannocystis exedens, Gemmata obscuriglobus [PMID 14660793] and Methylosphaera hansonii [PMID 10802170]. In addtions, genes encoding the enzymes sqalene epoxidase and lanosterol synthase have been cloned from Methylococcus capsulatus [PMID 17928701].
